# Naphthalene degradation - Gluconobacter frateurii
KEGG pathway gfa00626
Organism: Gluconobacter frateurii (Prokaryotes > Bacteria > Alphaproteobacteria > Gluconobacter)
Genes are placed on KEGG's reference pathway by orthology. The organism may not use every step.
Class: Metabolism > Xenobiotics biodegradation and metabolism

Reactions:
* 1-Hydroxymethylnaphthalene => 1-Naphthaldehyde. 1-Hydroxymethylnaphthalene + NAD+ <=> 1-Naphthaldehyde + NADH + H+ (R06917, EC 1.1.1.1). Catalysed by S-(hydroxymethyl)glutathione dehydrogenase / alcohol dehydrogenase: MKW11_10450; alcohol dehydrogenase, propanol-preferring: adhP (MKW11_01720), MKW11_01725.
* (2-Naphthyl)methanol => 2-Naphthaldehyde. (2-Naphthyl)methanol + NAD+ <=> 2-Naphthaldehyde + NADH + H+ (R06927, EC 1.1.1.1). Catalysed by S-(hydroxymethyl)glutathione dehydrogenase / alcohol dehydrogenase: MKW11_10450; alcohol dehydrogenase, propanol-preferring: adhP, MKW11_01725.
